L-phenylalanine degradation in Pseudomonas segetis

Class: Amino-acid degradation. Proteins placed by automatic annotation (unreviewed entries).

Sub-pathway: acetoacetate and fumarate from L-phenylalanine
Step 1 of 6: phenylalanine 4-monooxygenase (EC 1.14.16.1). Genes: SAMN05216255_0982 (A0A239A928)
  (6R)-L-erythro-5,6,7,8-tetrahydrobiopterin + L-phenylalanine + O2 = (4aS,6R)-4a-hydroxy-L-erythro-5,6,7,8-tetrahydrobiopterin + L-tyrosine [RHEA:20273]
Step 4 of 6: homogentisate 1,2-dioxygenase (EC 1.13.11.5). Genes: hmgA (SAMN05216255_3160, A0A239GUT7)
  homogentisate + O2 = 4-maleylacetoacetate + H(+) [RHEA:15449]
